Clusters of the STRING functional association network
Organism: Lacticaseibacillus rhamnosus

Mixed, incl. Glycosyl hydrolase family 1, and Glycosyl hydrolase, all-beta: AQG71654.1, AQG72553.1, AQG72554.1, AQG72555.1, AQG72556.1, AQG73194.1, AQG73753.1, AQG73939.1
Glucose permease domain IIB, and Glucosidase activity: AQG73745.1, AQG73746.1, AQG73747.1, AQG73749.1, AQG73750.1
RNA polymerase, and Transcription termination: nusA, rpoZ, rplK, nusG, rpoC, rpoB
Starch and sucrose metabolism, and Amino acid/polyamine transporter I: AQG71527.1, AQG71549.1, AQG71550.1, AQG74110.1, AQG71652.1, AQG71837.1, AQG72482.1, AQG72483.1, glgA, AQG72485.1, glgC, AQG72487.1, AQG72668.1, AQG73092.1, AQG73094.1, AQG73095.1, AQG73096.1, AQG73097.1, AQG73129.1, AQG73284.1, AQG73728.1, yicJ_1, AQG73730.1, AQG73830.1, yveA
Starch and sucrose metabolism: AQG71527.1, AQG71549.1, AQG71550.1, AQG74110.1, AQG71652.1, AQG71837.1, AQG72482.1, AQG72483.1, glgA, AQG72485.1, glgC, AQG72487.1, AQG73092.1, AQG73094.1, AQG73095.1, AQG73096.1, AQG73097.1, AQG73284.1
Glucan metabolic process: AQG72483.1, glgA, AQG72485.1, glgC, AQG72487.1
Alpha-amylase domain, and Beta-phosphoglucomutase activity: AQG73092.1, AQG73094.1, AQG73095.1, AQG73096.1, AQG73097.1
Mixed, incl. Sphingolipid metabolism, and Aldose 1-epimerase: AQG71601.1, AQG71978.1, AQG72324.1, AQG72349.1, AQG72534.1, AQG72844.1, AQG72845.1, AQG73036.1, uidA, AQG73392.1, AQG74181.1, AQG73400.1, AQG73659.1, galK, AQG73913.1, galT, AQG73915.1, AQG73916.1
Sphingolipid metabolism, and MFS/sugar transport protein: AQG71601.1, AQG72349.1, AQG72534.1, AQG72844.1, AQG72845.1, uidA, AQG73392.1, AQG74181.1, AQG73400.1, AQG73659.1, AQG73916.1
Sphingolipid metabolism, and Six-hairpin glycosidase superfamily: AQG72845.1, uidA, AQG73392.1, AQG74181.1, AQG73400.1
Galactose metabolic process, and Protein LacX: AQG73036.1, galK, AQG73913.1, galT, AQG73915.1
Mixed, incl. PTS system, Lactose/Cellobiose specific IIA subunit, and Phosphotransferase system, EIIC component, type 3: lacF_5, AQG72530.1, AQG72531.1, AQG72533.1, AQG72628.1, AQG72679.1, AQG73242.1, AQG73243.1, AQG73244.1, yydK_2, licB_3, chbA_2, AQG73505.1, AQG73506.1, AQG73507.1, celD, AQG73509.1, AWJ15_11935, AQG73644.1, AQG73676.1, celA, lacF_3-2, AQG73680.1, AQG73909.1, lacG, AQG73911.1
Mixed, incl. PTS system, Lactose/Cellobiose specific IIA subunit, and Phosphotransferase system, EIIB component, type 3: lacF_5, AQG72530.1, AQG72531.1, AQG72533.1, AQG72628.1, AQG72679.1, AQG73244.1, licB_3, chbA_2, AQG73505.1, AQG73506.1, AQG73507.1, celD, AQG73509.1, AQG73676.1, celA, lacF_3-2, AQG73680.1, AQG73909.1, lacG, AQG73911.1
Mixed, incl. PTS system, Lactose/Cellobiose specific IIA subunit, and Phosphotransferase system, EIIB component, type 3: lacF_5, AQG72530.1, AQG72531.1, AQG72533.1, AQG72628.1, AQG72679.1, AQG73244.1, licB_3, chbA_2, AQG73676.1, celA, lacF_3-2, AQG73680.1, AQG73909.1, lacG, AQG73911.1
Mixed, incl. Phosphotransferase system, EIIB component, type 3, and PTS system, Lactose/Cellobiose specific IIA subunit: AQG72530.1, AQG72531.1, AQG72533.1, AQG72628.1, AQG72679.1, AQG73244.1, licB_3, chbA_2, AQG73909.1, lacG, AQG73911.1
Phosphotransferase system, EIIB component, type 3, and PTS system, Lactose/Cellobiose specific IIA subunit: AQG73244.1, licB_3, chbA_2, AQG73909.1, lacG, AQG73911.1
PTS system, Lactose/Cellobiose specific IIA subunit, and Phosphotransferase system, cellobiose-type IIC component: lacF_5, AQG73676.1, celA, lacF_3-2, AQG73680.1
Mixed, incl. Glycosyl hydrolases family 1, N-terminal conserved site, and Phosphotransferase system, cellobiose-type IIC component: AQG73505.1, AQG73506.1, AQG73507.1, celD, AQG73509.1
Fructose and mannose metabolism, and Lactose metabolic process: AQG71488.1, AQG71922.1, AQG71923.1, AQG72027.1, AWJ15_08245, AQG73105.1, AQG73106.1, AQG73117.1, AQG73147.1, AQG73148.1, srlA, AQG73150.1, AQG73151.1, AQG73152.1, AQG73173.1, AQG73174.1, AQG73175.1, AQG73176.1, AQG73177.1, AQG73178.1, AQG73179.1, AQG73180.1, AQG73181.1, AQG73182.1, AQG73183.1, AQG73184.1, gatC, AQG73186.1, AQG73187.1, gatY, AQG73189.1, AQG73208.1, AQG73209.1, AQG73210.1, AQG74176.1, AQG73254.1, manY_2, AQG73256.1, mtlD, mtlF, AQG73323.1, AQG73324.1, levE, agaC_1, manZ_1, manX_1, AQG74187.1, AQG73664.1, lacR_1, lacC_1, AQG73757.1, AQG73758.1, AQG73759.1, AQG73764.1, AQG73765.1, AQG73923.1, lacD2_1, lacB, lacA, AQG73927.1
Fructose and mannose metabolism, and Lactose metabolic process: AQG71922.1, AQG71923.1, AWJ15_08245, AQG73105.1, AQG73106.1, AQG73117.1, AQG73152.1, AQG73173.1, AQG73174.1, AQG73175.1, AQG73176.1, AQG73177.1, AQG73178.1, AQG73179.1, AQG73180.1, AQG73181.1, AQG73182.1, AQG73183.1, AQG73184.1, gatC, AQG73186.1, AQG73187.1, gatY, AQG73189.1, AQG73208.1, AQG73209.1, AQG73210.1, AQG74176.1, AQG73254.1, manY_2, AQG73256.1, levE, agaC_1, manZ_1, manX_1, AQG74187.1, lacR_1, lacC_1, AQG73757.1, AQG73758.1, AQG73759.1, AQG73764.1, AQG73765.1, AQG73923.1, lacD2_1, lacB, lacA, AQG73927.1
Fructose and mannose metabolism, and Lactose metabolic process: AQG71922.1, AQG71923.1, AQG73105.1, AQG73106.1, AQG73117.1, AQG73152.1, AQG73176.1, AQG73177.1, AQG73178.1, AQG73181.1, AQG73208.1, AQG73209.1, AQG73210.1, AQG74176.1, AQG73254.1, manY_2, AQG73256.1, levE, agaC_1, manZ_1, manX_1, AQG74187.1, lacR_1, lacC_1, AQG73757.1, AQG73758.1, AQG73759.1, AQG73764.1, AQG73765.1, AQG73923.1, lacD2_1, lacB, lacA, AQG73927.1
Fructose and mannose metabolism: AQG71922.1, AQG71923.1, AQG73105.1, AQG73106.1, AQG73176.1, AQG73177.1, AQG73178.1, AQG73181.1, AQG73208.1, AQG73209.1, AQG73210.1, AQG73254.1, manY_2, AQG73256.1, levE, agaC_1, manZ_1, manX_1, AQG74187.1, AQG73757.1, AQG73758.1, AQG73759.1, AQG73764.1, AQG73765.1
Mixed, incl. PTS system sorbose-specific iic component, and PTS system sorbose subfamily IIB component: AQG73176.1, AQG73177.1, AQG73178.1, AQG73181.1, AQG73208.1, AQG73209.1, AQG73210.1, AQG73254.1, manY_2, AQG73256.1, levE, agaC_1, manZ_1, manX_1
Mixed, incl. PTS system mannose/sorbose specific IIA subunit, and PTS system sorbose-specific iic component: AQG73176.1, AQG73177.1, AQG73256.1, levE, agaC_1, manZ_1, manX_1
Mixed, incl. Phosphotransferase system, mannose/fructose/sorbose family, IIC subunit, and Phosphotransferase system, mannose/fructose/sorbose family IID component: AQG73178.1, AQG73181.1, AQG73208.1, AQG73209.1, AQG73210.1, AQG73254.1, manY_2
Fructose 1-phosphate kinase, and Hexose transmembrane transport: AQG71922.1, AQG71923.1, AQG73106.1, AQG73757.1, AQG73758.1, AQG73759.1
Ribose/Galactose Isomerase, and Ribokinase/fructokinase: AQG73152.1, lacR_1, lacC_1, lacB, lacA
Mixed, incl. Fructose-bisphosphate aldolase activity, and FGGY family of carbohydrate kinases, C-terminal domain: AWJ15_08245, AQG73173.1, AQG73174.1, AQG73175.1, AQG73179.1, AQG73180.1, AQG73182.1, AQG73183.1, AQG73184.1, gatC, AQG73186.1, AQG73187.1, gatY, AQG73189.1
Mixed, incl. Galactitol permease IIC component, and Fructose-bisphosphate aldolase, class-II: AQG73184.1, gatC, AQG73186.1, AQG73187.1, gatY
Mixed, incl. Zinc-binding dehydrogenase, and FGGY family of carbohydrate kinases, C-terminal domain: AQG73173.1, AQG73174.1, AQG73175.1, AQG73179.1, AQG73180.1
Mixed, incl. PTS system glucitol/sorbitol-specific IIA component, and PTS EIIA type-2 domain: AQG71488.1, AQG73147.1, AQG73148.1, srlA, AQG73150.1, AQG73151.1, mtlD, mtlF, AQG73323.1, AQG73324.1, AQG73664.1
Mixed, incl. PTS system glucitol/sorbitol-specific IIA component, and Helix-turn-helix, type 11: AQG73147.1, AQG73148.1, srlA, AQG73150.1, AQG73151.1
Mixed, incl. Polyol transmembrane transport, and Phosphoenolpyruvate-dependent sugar phosphotransferase system, EIIA 2: AQG72609.1, AQG72610.1, AQG72611.1, AQG72612.1, AQG72613.1, AQG72614.1, AQG72615.1, AQG72616.1, araD_1, AQG73113.1, AQG73114.1, AQG73115.1, AQG73116.1, ulaD, AQG73666.1, AQG73667.1, AQG73668.1, AQG73732.1, AQG73733.1, AQG73734.1, AQG73735.1, AQG73736.1, AQG73918.1, AQG73919.1, AQG74192.1, AQG73922.1
Mixed, incl. Polyol transmembrane transport, and Pentose metabolic process: araD_1, AQG73113.1, AQG73114.1, AQG73115.1, AQG73116.1, AQG73666.1, AQG73667.1, AQG73668.1, AQG73732.1, AQG73733.1, AQG73734.1, AQG73735.1, AQG73736.1
Mixed, incl. Galactitol permease IIC component, and Pentose metabolic process: araD_1, AQG73113.1, AQG73114.1, AQG73115.1, AQG73116.1
Mixed, incl. Galactitol permease IIC component, and Pentose metabolic process: AQG73732.1, AQG73733.1, AQG73734.1, AQG73735.1, AQG73736.1
Mixed, incl. Polyol transmembrane transport, and Peptidoglycan-based cell wall: AQG72609.1, AQG72610.1, AQG72611.1, AQG72612.1, AQG72613.1
Ascorbate and aldarate metabolism, and DapA-like: AQG73160.1, AQG73161.1, AQG73162.1, ulaG_2, AQG73429.1, AQG73430.1, AQG73431.1, AQG73540.1, AQG73711.1, AQG73712.1, AQG73713.1, murR_2, AQG73740.1, AQG73741.1, ulaB_2, AQG73743.1, AQG73744.1, AQG73768.1, AQG74189.1, AQG73769.1, AQG73770.1, AQG73771.1, AQG73772.1
Ascorbate and aldarate metabolism: AQG73160.1, AQG73161.1, AQG73162.1, ulaG_2, AQG73429.1, AQG73430.1, AQG73431.1, AQG73540.1, AQG73711.1, AQG73712.1, AQG73713.1, murR_2, AQG73740.1, AQG73741.1, ulaB_2, AQG73743.1, AQG73744.1
Ascorbate and aldarate metabolism: AQG73160.1, AQG73161.1, AQG73162.1, ulaG_2, AQG73429.1, AQG73430.1, AQG73431.1, AQG73540.1, AQG73711.1, AQG73712.1, AQG73713.1
